Pathway: Peptidoglycan biosynthesis - Anaeromyxobacter paludicola
KEGG pathway apau00550
Organism: Anaeromyxobacter paludicola (Prokaryotes > Bacteria > Myxococcota > Anaeromyxobacter)
Projected from a reference pathway through KEGG orthologs, so not all of it need apply to this organism.
Class: Metabolism > Glycan biosynthesis and metabolism

Peptidoglycan is a macromolecule made of long aminosugar strands cross-linked by short peptides. It forms the cell wall in bacteria surrounding the cytoplasmic membrane. The glycan strands are typically comprised of repeating N-acetylglucosamine (GlcNAc) and N-acetylmuramic acid (MurNAc) disaccharides. Each MurNAc is linked to a peptide of three to five amino acid residues. Disaccharide subunits are first assembled on the cytoplasmic side of the bacterial membrane on a polyisoprenoid anchor (lipid I and II). Polymerization of disaccharide subunits by transglycosylases and cross-linking of glycan strands by transpeptidases occur on the other side of the membrane. Bacterial cell wall biosynthesis inhibitors form a major class of antibiotics.

## Reactions
  UDP-N-acetyl-alpha-D-glucosamine => UDP-N-acetyl-3-(1-carboxyvinyl)-D-glucosamine. Phosphoenolpyruvate + UDP-N-acetyl-alpha-D-glucosamine <=> UDP-N-acetyl-3-(1-carboxyvinyl)-D-glucosamine + Orthophosphate (R00660, EC 2.5.1.7). Catalysed by UDP-N-acetylglucosamine 1-carboxyvinyltransferase: murA (AMPC_32140).
  UDP-N-acetyl-3-(1-carboxyvinyl)-D-glucosamine => UDP-N-acetylmuramate. UDP-N-acetylmuramate + NAD+ <=> UDP-N-acetyl-3-(1-carboxyvinyl)-D-glucosamine + NADH + H+ (R03191, EC 1.3.1.98). Catalysed by UDP-N-acetylmuramate dehydrogenase: murB (AMPC_34160).
  UDP-N-acetylmuramate => UDP-N-acetylmuramoyl-L-alanine. ATP + UDP-N-acetylmuramate + L-Alanine <=> ADP + Orthophosphate + UDP-N-acetylmuramoyl-L-alanine (R03193, EC 6.3.2.8). Catalysed by UDP-N-acetylmuramate--alanine ligase: murC (AMPC_34170).
  UDP-N-acetylmuramoyl-L-alanine => UDP-N-acetylmuramoyl-L-alanyl-D-glutamate. ATP + UDP-N-acetylmuramoyl-L-alanine + D-Glutamate <=> ADP + Orthophosphate + UDP-N-acetylmuramoyl-L-alanyl-D-glutamate (R02783, EC 6.3.2.9). Catalysed by UDP-N-acetylmuramoylalanine--D-glutamate ligase: murD (AMPC_34200).
  UDP-N-acetylmuramoyl-L-alanyl-gamma-D-glutamyl-L-lysine + D-Alanyl-D-alanine => UDPMurNAc(oyl-L-Ala-D-gamma-Glu-L-Lys-D-Ala-D-Ala). ATP + UDP-N-acetylmuramoyl-L-alanyl-gamma-D-glutamyl-L-lysine + D-Alanyl-D-alanine <=> ADP + Orthophosphate + UDPMurNAc(oyl-L-Ala-D-gamma-Glu-L-Lys-D-Ala-D-Ala) (R04573, EC 6.3.2.10). Catalysed by UDP-N-acetylmuramoyl-tripeptide--D-alanyl-D-alanine ligase: murF (AMPC_34220).
  UDPMurNAc(oyl-L-Ala-D-gamma-Glu-L-Lys-D-Ala-D-Ala) + di-trans,poly-cis-Undecaprenyl phosphate => MurAc(oyl-L-Ala-D-gamma-Glu-L-Lys-D-Ala-D-Ala)-diphospho-undecaprenol. UDPMurNAc(oyl-L-Ala-D-gamma-Glu-L-Lys-D-Ala-D-Ala) + di-trans,poly-cis-Undecaprenyl phosphate <=> UMP + MurAc(oyl-L-Ala-D-gamma-Glu-L-Lys-D-Ala-D-Ala)-diphospho-undecaprenol (R05629, EC 2.7.8.13). Catalysed by phospho-N-acetylmuramoyl-pentapeptide-transferase: mraY (AMPC_34210).
  MurAc(oyl-L-Ala-D-gamma-Glu-L-Lys-D-Ala-D-Ala)-diphospho-undecaprenol => Undecaprenyl-diphospho-N-acetylmuramoyl-(N-acetylglucosamine)-L-alanyl-gamma-D-glutamyl-L-lysyl-D-alanyl-D-alanine. MurAc(oyl-L-Ala-D-gamma-Glu-L-Lys-D-Ala-D-Ala)-diphospho-undecaprenol + UDP-N-acetyl-alpha-D-glucosamine <=> Undecaprenyl-diphospho-N-acetylmuramoyl-(N-acetylglucosamine)-L-alanyl-gamma-D-glutamyl-L-lysyl-D-alanyl-D-alanine + UDP (R05662, EC 2.4.1.227). Catalysed by UDP-N-acetylglucosamine--N-acetylmuramyl-(pentapeptide) pyrophosphoryl-undecaprenol N-acetylglucosamine transferase: murG (AMPC_34180).
  UDP-N-acetylmuramoyl-L-alanyl-D-glutamate => UDP-N-acetylmuramoyl-L-alanyl-gamma-D-glutamyl-meso-2,6-diaminopimelate. ATP + UDP-N-acetylmuramoyl-L-alanyl-D-glutamate + meso-2,6-Diaminoheptanedioate <=> ADP + Orthophosphate + UDP-N-acetylmuramoyl-L-alanyl-gamma-D-glutamyl-meso-2,6-diaminopimelate (R02788, EC 6.3.2.13). Catalysed by UDP-N-acetylmuramoyl-L-alanyl-D-glutamate--2,6-diaminopimelate ligase: murE (AMPC_34230).
  UDP-N-acetylmuramoyl-L-alanyl-gamma-D-glutamyl-meso-2,6-diaminopimelate + D-Alanyl-D-alanine => UDP-N-acetylmuramoyl-L-alanyl-D-glutamyl-6-carboxy-L-lysyl-D-alanyl-D-alanine. ATP + UDP-N-acetylmuramoyl-L-alanyl-gamma-D-glutamyl-meso-2,6-diaminopimelate + D-Alanyl-D-alanine <=> ADP + Orthophosphate + UDP-N-acetylmuramoyl-L-alanyl-D-glutamyl-6-carboxy-L-lysyl-D-alanyl-D-alanine (R04617, EC 6.3.2.10). Catalysed by UDP-N-acetylmuramoyl-tripeptide--D-alanyl-D-alanine ligase: murF.
  UDP-N-acetylmuramoyl-L-alanyl-D-glutamyl-6-carboxy-L-lysyl-D-alanyl-D-alanine + di-trans,poly-cis-Undecaprenyl phosphate => Undecaprenyl-diphospho-N-acetylmuramoyl-L-alanyl-D-glutamyl-meso-2,6-diaminopimeloyl-D-alanyl-D-alanine. UDP-N-acetylmuramoyl-L-alanyl-D-glutamyl-6-carboxy-L-lysyl-D-alanyl-D-alanine + di-trans,poly-cis-Undecaprenyl phosphate <=> UMP + Undecaprenyl-diphospho-N-acetylmuramoyl-L-alanyl-D-glutamyl-meso-2,6-diaminopimeloyl-D-alanyl-D-alanine (R05630, EC 2.7.8.13). Catalysed by phospho-N-acetylmuramoyl-pentapeptide-transferase: mraY.
  Undecaprenyl-diphospho-N-acetylmuramoyl-L-alanyl-D-glutamyl-meso-2,6-diaminopimeloyl-D-alanyl-D-alanine => Undecaprenyl-diphospho-N-acetylmuramoyl-(N-acetylglucosamine)-L-alanyl-D-glutamyl-meso-2,6-diaminopimeloyl-D-alanyl-D-alanine. Undecaprenyl-diphospho-N-acetylmuramoyl-L-alanyl-D-glutamyl-meso-2,6-diaminopimeloyl-D-alanyl-D-alanine + UDP-N-acetyl-alpha-D-glucosamine <=> Undecaprenyl-diphospho-N-acetylmuramoyl-(N-acetylglucosamine)-L-alanyl-D-glutamyl-meso-2,6-diaminopimeloyl-D-alanyl-D-alanine + UDP (R05032, EC 2.4.1.227). Catalysed by UDP-N-acetylglucosamine--N-acetylmuramyl-(pentapeptide) pyrophosphoryl-undecaprenol N-acetylglucosamine transferase: murG.
  UDP-N-acetyl-3-(1-carboxyvinyl)-D-glucosamine => UDP-N-acetylmuramate. UDP-N-acetylmuramate + NADP+ <=> UDP-N-acetyl-3-(1-carboxyvinyl)-D-glucosamine + NADPH + H+ (R03192, EC 1.3.1.98). Catalysed by UDP-N-acetylmuramate dehydrogenase: murB.
  D-Alanine <=> D-Alanyl-D-alanine. ATP + 2 D-Alanine <=> ADP + Orthophosphate + D-Alanyl-D-alanine (R01150, EC 6.3.2.4). Catalysed by D-alanine-D-alanine ligase: ddl (AMPC_34150).
  trans,trans-Farnesyl diphosphate => di-trans,poly-cis-Undecaprenyl diphosphate. trans,trans-Farnesyl diphosphate + 8 Isopentenyl diphosphate <=> di-trans,poly-cis-Undecaprenyl diphosphate + 8 Diphosphate (R06447, EC 2.5.1.31). Catalysed by undecaprenyl diphosphate synthase: AMPC_20030.
  di-trans,poly-cis-Undecaprenyl diphosphate => di-trans,poly-cis-Undecaprenyl phosphate. di-trans,poly-cis-Undecaprenyl diphosphate + H2O <=> di-trans,poly-cis-Undecaprenyl phosphate + Orthophosphate (R05627, EC 3.6.1.27). Catalysed by undecaprenyl-diphosphatase: uppP (AMPC_27040).

## Other genes on the map
  AMPC_06020: hypothetical protein [K03814; EC 2.4.99.28]
  ftsI (AMPC_34240): penicillin-binding protein [K03587; EC 3.4.16.4]
